Glycogen biosynthesis in Kaistella chaponensis

Class: Glycan biosynthesis. Proteins placed by automatic annotation (unreviewed entries).

Member: starch synthase (EC 2.4.1.21). Genes: glgA (SAMN05421789_10651, A0A1N7LT60)
  [(1->4)-alpha-D-glucosyl](n) + ADP-alpha-D-glucose = [(1->4)-alpha-D-glucosyl](n+1) + ADP + H(+) [RHEA:18189]
Other members. Genes: glgB (SAMN05421789_10652, A0A1N7LT05)
